Folate transport and metabolism - Roseomonas mucosa
KEGG pathway rmuc04981
Organism: Roseomonas mucosa (Prokaryotes > Bacteria > Alphaproteobacteria > Roseomonas)
Genes are placed on KEGG's reference pathway by orthology. The organism may not use every step.
Only part of this genome's gene assignments is listed here.
Class: Organismal Systems > Digestive system

Genes
  metH (FOB66_06050): methionine synthase [K00548; EC 2.1.1.13]
  FOB66_10395: serine hydroxymethyltransferase [K00600; EC 2.1.2.1]
  FOB66_12670: 5-formyltetrahydrofolate cyclo-ligase [K01934; EC 6.3.3.2]
